EMBL GEMs Terrimicrobium sacchariphilum NM 5: Alternate Carbon Metabolism
Organism: Terrimicrobium sacchariphilum NM 5
107 reactions and 98 genes.
The model file names no subsystems; reactions are grouped by the subsystem or pathway that their identifiers have in BiGG, VMH, KEGG or MetaCyc, so a group may be only a fragment of its pathway.

- (S)-Propane-1,2-diol [extracellular space] <=> (S)-Propane-1,2-diol [cytosol]. S-Propane-1,2-diol facilitated transport, no gene assigned.
- H+ + NADH + 2-Dehydro-D-gluconate => D-Gluconate + NAD+ in the cytosol. 2-dehydro-D-gluconate reductase (NADH), encoded by WP_084400267.1.
- 5-Dehydro-D-gluconate + H+ + NADPH <=> D-Gluconate + NADP+ in the cytosol. 5-dehydro-D-gluconate reductase (EC 1.1.1.69), encoded by WP_075078370.1.
- ATP + D-Gluconate => 6-Phospho-D-gluconate + ADP + H+ in the cytosol. Gluconokinase (EC 2.7.1.12), encoded by WP_075078630.1.
- H+ + NADPH + 2-Dehydro-D-gluconate => D-Gluconate + NADP+ in the cytosol. 2-dehydro-D-gluconate reductase (NADPH) (EC 1.1.1.215), encoded by WP_084400267.1.
- H2O + 2-Hydroxyhepta-2-4-dienedioate => 2,4-Dihydroxyhept-2-enedioate in the cytosol. 2hh24dd hydratase, encoded by WP_075078688.1.
- 2,4-Dihydroxyhept-2-enedioate => Pyruvate + Succinic semialdehyde in the cytosol. 2,4-dihydroxyhept-2-ene-1,7-dioic acid aldolase (EC 4.1.2.52), no gene assigned.
- D-Ribulose 5-phosphate <=> D-Arabinose 5-phosphate in the cytosol. Arabinose-5-phosphate isomerase (EC 5.3.1.13), encoded by WP_075080145.1.
- Arbutin 6-phosphate + H2O => D-Glucose 6-phosphate + Hydroquinone in the cytosol. Arbutin 6-phosphate glucohydrolase (EC 3.2.1.86), encoded by WP_075077389.1 or WP_075077751.1 or WP_075078361.1 or WP_075079094.1 or WP_075080283.1.
- D-Glucose 1-phosphate <=> D-Glucose 6-phosphate in the cytosol. Phosphoglucomutase (EC 5.4.2.5), encoded by WP_075080724.1.
- D-Glucose 6-phosphate + UDPglucose => H+ + Alpha,alpha'-Trehalose 6-phosphate + UDP in the cytosol. Alpha,alpha-trehalose-phosphate synthase (UDP-forming) (EC 2.4.1.15), no gene assigned.
- H2O + Alpha,alpha'-Trehalose 6-phosphate => D-Glucose 6-phosphate + D-Glucose in the cytosol. Trehalose-6-phosphate hydrolase (EC 3.2.1.93), encoded by WP_084400384.1.
- H2O + Alpha,alpha'-Trehalose 6-phosphate => Phosphate + Trehalose in the cytosol. Trehalose-phosphatase (EC 3.1.3.12), encoded by WP_075080514.1.
- Trehalose <=> Maltose in the cytosol. Maltose trehalose isomerase (EC 5.4.99.16), encoded by WP_075078459.1 or WP_075079580.1.
- Maltose + Maltotriose => D-Glucose + Maltotetraose in the cytosol. Amylomaltase (maltotriose) (EC 2.4.1.25), encoded by WP_084400482.1.
- Maltose + Maltotetraose => D-Glucose + Maltopentaose in the cytosol. Amylomaltase (maltotetraose) (EC 2.4.1.25), encoded by WP_084400482.1.
- Maltose + Maltopentaose => D-Glucose + Maltohexaose in the cytosol. Amylomaltase (maltopentaose) (EC 2.4.1.25), encoded by WP_084400482.1.
- Maltose + Maltohexaose => D-Glucose + Maltoheptaose in the cytosol. Amylomaltase (maltohexaose) (EC 2.4.1.25), encoded by WP_084400482.1.
- H2O + Maltoheptaose => D-Glucose + Maltohexaose in the cytosol. Maltodextrin glucosidase (maltoheptaose) (EC 3.2.1.20), encoded by WP_075078240.1 or WP_084400384.1.
- H2O + Maltohexaose => D-Glucose + Maltopentaose in the cytosol. Maltodextrin glucosidase (maltohexaose) (EC 3.2.1.20), encoded by WP_075078240.1 or WP_084400384.1.
- H2O + Maltopentaose => D-Glucose + Maltotetraose in the cytosol. Maltodextrin glucosidase (maltopentaose) (EC 3.2.1.74), encoded by WP_075078240.1 or WP_084400384.1.
- H2O + Maltotetraose => D-Glucose + Maltotriose in the cytosol. Maltodextrin glucosidase (maltotetraose), encoded by WP_075078240.1 or WP_084400384.1.
- H2O + Maltotriose => D-Glucose + Maltose in the cytosol. Maltodextrin glucosidase (maltotriose) (EC 3.2.1.20), encoded by WP_075078240.1 or WP_084400384.1.
- Maltotetraose => Maltosyltrehalose in the cytosol. Maltooligosyltrehalose synthase (maltotetraose), encoded by WP_075079582.1.
- H2O + Maltosyltrehalose => Maltose + Trehalose in the cytosol. Maltooligosyltrehalose trehalohydrolase (maltosyltrehalose), encoded by WP_084400341.1.
- H2O + Trehalose => 2 D-Glucose in the cytosol. Alpha,alpha-trehalase (EC 3.2.1.28), encoded by WP_075080684.1.
- Maltopentaose => Maltotriosyltrehalose in the cytosol. Maltooligosyltrehalose synthase (maltopentaose), encoded by WP_075079582.1.
- H2O + Maltotriosyltrehalose => Maltotriose + Trehalose in the cytosol. Maltooligosyltrehalose trehalohydrolase (maltotriosyltrehalose), encoded by WP_084400341.1.
- Maltohexaose => Maltotetraosyltrehalose in the cytosol. Maltooligosyltrehalose synthase (maltohexaose), encoded by WP_075079582.1.
- H2O + Maltotetraosyltrehalose => Maltotetraose + Trehalose in the cytosol. Maltooligosyltrehalose trehalohydrolase (maltotetraosyltrehalose), encoded by WP_084400341.1.
- Maltoheptaose => Maltopentaosyltrehalose in the cytosol. Maltooligosyltrehalose synthase (maltoheptaose), encoded by WP_075079582.1.
- H2O + Maltopentaosyltrehalose => Maltopentaose + Trehalose in the cytosol. Maltooligosyltrehalose trehalohydrolase (maltopentaosyltrehalose), encoded by WP_084400341.1.
- N-acetylmuramate 6-phosphate + H2O => N-Acetyl-D-glucosamine 6-phosphate + D-Lactate in the cytosol. N-acetylmuramate 6-phosphate hydrolase (EC 4.2.1.126), encoded by WP_084400555.1.
- N-Acetyl-D-glucosamine 6-phosphate + H2O => Acetate + D-Glucosamine 6-phosphate in the cytosol. N-acetylglucosamine-6-phosphate deacetylase (EC 3.5.1.25), encoded by WP_075081033.1.
- D-Glucosamine 6-phosphate + H2O => D-Fructose 6-phosphate + Ammonium in the cytosol. Glucosamine-6-phosphate deaminase (EC 3.5.99.6), encoded by WP_075077811.1.
- D-Mannose 6-phosphate <=> D-Fructose 6-phosphate in the cytosol. Mannose-6-phosphate isomerase (EC 5.3.1.8), encoded by WP_075077636.1 or WP_075079927.1 or WP_075081450.1.
- N-Acetyl-D-mannosamine 6-phosphate <=> N-Acetyl-D-glucosamine 6-phosphate in the cytosol. N-acetylmannosamine 6-phosphate epimerase (EC 5.1.3.9), no gene assigned.
- N-Acetylneuraminate => N-Acetyl-D-mannosamine + Pyruvate in the cytosol. N-Acetylneuraminate lyase (EC 4.1.3.3), encoded by WP_075081038.1.
- N-Acetyl-D-mannosamine + ATP => N-Acetyl-D-mannosamine 6-phosphate + ADP + H+ in the cytosol. N-acetyl-D-mannosamine kinase (EC 2.7.1.60), encoded by WP_075079396.1.
- Adenosine + H2O => Adenine + D-Ribose in the cytosol. Adenosine hydrolase (EC 3.2.2.8), encoded by WP_075079920.1.
- ATP + D-Ribose => ADP + H+ + Alpha-D-Ribose 5-phosphate in the cytosol. Ribokinase (EC 2.7.1.15), encoded by WP_075078041.1 or WP_075080124.1.
- D-Altronate => 2-Dehydro-3-deoxy-D-gluconate + H2O in the cytosol. Altronate hydrolase (EC 4.2.1.7), encoded by WP_075078548.1.
- 2-Dehydro-3-deoxy-D-gluconate + ATP => 2-Dehydro-3-deoxy-D-gluconate 6-phosphate + ADP + H+ in the cytosol. 2-dehydro-3-deoxygluconokinase (EC 2.7.1.45), encoded by WP_075078517.1 or WP_075078549.1.
- D Arabinose <=> D-Ribulose in the cytosol. L-fucose isomerase (EC 5.3.1.3), encoded by WP_075080230.1 or WP_075081427.1.
- L-Arabinose <=> L-Ribulose in the cytosol. L-arabinose isomerase (EC 5.3.1.4), encoded by WP_075078057.1.
- ATP + L-Ribulose => ADP + H+ + L-Ribulose 5-phosphate in the cytosol. L-ribulokinase (L-ribulose) (EC 2.7.1.16), encoded by WP_075078056.1.
- L-Ribulose 5-phosphate <=> D-Xylulose 5-phosphate in the cytosol. L-ribulose-phosphate 4-epimerase (EC 5.1.3.4), encoded by WP_075078058.1 or WP_075078483.1.
- H2O + 6pgg c => D-Glucose 6-phosphate + D-Glucose in the cytosol. 6-phospho-beta-glucosidase, encoded by WP_075077751.1 or WP_075078361.1.
- H2O + Cyclic diguanosine monophosphate => H+ + 5-Phosphoguanylyl(3->5)guanosine in the cytosol. 3,5-cyclic-nucleotide phosphodiesterase, encoded by WP_075077395.1 or WP_075079281.1 or WP_075080048.1 or WP_075080932.1 or WP_084400296.1.
- Cytidine + H2O => Cytosine + D-Ribose in the cytosol. Cytidine hydrolase (EC 3.2.2.8), encoded by WP_075078113.1 or WP_075079920.1.
- Diacetylchitobiose-6-phosphate + H2O => N-Acetyl-D-glucosamine + N-Acetyl-D-glucosamine 6-phosphate in the cytosol. Diacetylchitobiose-6-phosphate hydrolase, no gene assigned.
- D-tartrate => H2O + Oxaloacetate in the cytosol. D(-)-tartrate dehydratase (EC 4.2.1.81), encoded by WP_075078632.1.
- L-Fucose <=> L-fuculose in the cytosol. L-fucose isomerase (EC 5.3.1.3), encoded by WP_075080230.1.
- ATP + L-fuculose => ADP + L-Fuculose 1-phosphate + H+ in the cytosol. L-fuculokinase (EC 2.7.1.51), no gene assigned.
- L-Fuculose 1-phosphate <=> Dihydroxyacetone phosphate + L-Lactaldehyde in the cytosol. L-fuculose 1-phosphate aldolase (EC 4.1.2.17), encoded by WP_075078991.1.
- Dihydroxyacetone phosphate + H2O => Dihydroxyacetone + Phosphate in the cytosol. Alkaline phosphatase (EC 3.1.3.2), encoded by WP_075078596.1.
- Glycerol 3-phosphate + NADP+ <=> Dihydroxyacetone phosphate + H+ + NADPH in the cytosol. Glycerol-3-phosphate dehydrogenase (NADP) (EC 1.1.1.94), encoded by WP_075078917.1.
- L-Rhamnulose 1-phosphate <=> Dihydroxyacetone phosphate + L-Lactaldehyde in the cytosol. Rhamnulose-1-phosphate aldolase (EC 4.1.2.19), no gene assigned.
- D-Tagatose 1,6-biphosphate <=> Dihydroxyacetone phosphate + Glyceraldehyde 3-phosphate in the cytosol. Tagatose-bisphosphate aldolase (EC 4.1.2.40), no gene assigned.
- H2O + L-Lactaldehyde + NAD+ => 2 H+ + L-Lactate + NADH in the cytosol. Lactaldehyde dehydrogenase (EC 1.2.1.22), no gene assigned.
- H2O + Sucrose 6-phosphate => D-Fructose + D-Glucose 6-phosphate in the cytosol. Beta-fructofuranosidase (EC 3.2.1.26), encoded by WP_075079345.1.
- ATP + D-Fructose => ADP + D-Fructose 6-phosphate + H+ in the cytosol. Hexokinase (D-fructose:ATP) (EC 2.7.1.4), encoded by WP_075078478.1 or WP_075080360.1.
- ATP + D-Fructose 1-phosphate => ADP + D-Fructose 1,6-bisphosphate + H+ in the cytosol. Fructose-1-phosphate kinase (EC 2.7.1.56), encoded by WP_075079742.1.
- Alpha-D-Galactose 1-phosphate + H2O => D-Galactose + Phosphate in the periplasm. D-galactose 1-phosphatase (EC 3.1.3.94), encoded by WP_075077969.1.
- D-Galactarate => 5-Dehydro-4-deoxy-D-glucarate + H2O in the cytosol. Galactarate dehydratase (EC 4.2.1.42), no gene assigned.
- 5-Dehydro-4-deoxy-D-glucarate => 2-Hydroxy-3-oxopropanoate + Pyruvate in the cytosol. 5-dehydro-4-deoxyglucarate aldolase (EC 4.1.2.20), encoded by WP_075081011.1.
- Hydroxypyruvate <=> 2-Hydroxy-3-oxopropanoate in the cytosol. Hydroxypyruvate isomerase (EC 5.3.1.22), encoded by WP_075080013.1.
- 2-Hydroxy-3-oxopropanoate + H+ + NADH <=> (R)-Glycerate + NAD+ in the cytosol. Tartronate semialdehyde reductase (EC 1.1.1.60), encoded by WP_075079132.1 or WP_075081324.1.
- H2O + Melibiose => D-Galactose + D-Glucose in the cytosol. A-galactosidase (melibiose) (EC 3.2.1.22), encoded by WP_075078240.1 or WP_084400155.1 or WP_084400397.1 or WP_084400632.1.
- ATP + D-Galactose <=> ADP + Alpha-D-Galactose 1-phosphate + H+ in the cytosol. Galactokinase (EC 2.7.1.6), encoded by WP_075080512.1.
- Alpha-D-Galactose 1-phosphate + UDPglucose <=> D-Glucose 1-phosphate + UDPgalactose in the cytosol. UDPglucose--hexose-1-phosphate uridylyltransferase (EC 2.7.7.12), encoded by WP_075078830.1.
- UDPglucose <=> UDPgalactose in the cytosol. UDPglucose 4-epimerase (EC 5.1.3.2), encoded by WP_075077859.1 or WP_075077872.1 or WP_075078886.1 or WP_075081255.1.
- Galactitol 1-phosphate + NAD+ <=> H+ + NADH + D-Tagatose 6-phosphate in the cytosol. Galactitol-1-phosphate dehydrogenase (EC 1.1.1.251, 1.1.1.), encoded by WP_075080014.1 or WP_075081117.1.
- ATP + D-Tagatose 6-phosphate => ADP + H+ + D-Tagatose 1,6-biphosphate in the cytosol. Phosphofructokinase (EC 2.7.1.56), encoded by WP_075077959.1 or WP_075079742.1.
- ATP + Glycerol => ADP + Glycerol 3-phosphate + H+ in the cytosol. Glycerol kinase (EC 2.7.1.30), encoded by WP_075080928.1.
- L-Glutamate + Glyoxylate => 2-Oxoglutarate + Glycine in the cytosol. Glycine transaminase (EC 2.6.1.44), encoded by WP_075079615.1.
- D-Glucuronate <=> D-Fructuronate in the cytosol. Glucuronate isomerase (D-glucuronate) (EC 5.3.1.12), encoded by WP_075078522.1.
- D-Galacturonate <=> D-Tagaturonate in the cytosol. Glucuronate isomerase (D-galacturonate) (EC 5.3.1.12), encoded by WP_075078522.1.
- D-Altronate + NAD+ <=> H+ + NADH + D-Tagaturonate in the cytosol. Tagaturonate reductase (EC 1.1.1.58), encoded by WP_075078547.1.
- ATP + D-Mannose => ADP + H+ + D-Mannose 6-phosphate in the cytosol. Hexokinase (D-mannose:ATP) (EC 2.7.1.7), encoded by WP_075080360.1.
- D-Mannose 1-phosphate <=> D-Mannose 6-phosphate in the cytosol. Phosphomannomutase (EC 5.4.2.8), encoded by WP_075081002.1.
- H+ + Hydroxypyruvate + NADH => (R)-Glycerate + NAD+ in the cytosol. Hydroxypyruvate reductase (NADH) (EC 1.1.1.81), encoded by WP_075078976.1 or WP_075080418.1 or WP_075080666.1 or WP_084400267.1.
- H+ + Hydroxypyruvate + NADPH => (R)-Glycerate + NADP+ in the cytosol. Hydroxypyruvate reductase (NADPH) (EC 1.1.1.81), encoded by WP_084400267.1.
- Myo-Inositol + NADP+ <=> H+ + NADPH + 2-Inosose in the cytosol. Ketoinositol reductase, encoded by WP_075079301.1 or WP_084400117.1.
- H2O + Lactose => D-Galactose + D-Glucose in the cytosol. B-galactosidase (EC 3.2.1.23), encoded by WP_075077736.1 or WP_075078055.1 or WP_075078499.1 or WP_075079067.1 or WP_075080304.1 or WP_075080630.1.
- H2O + Lactose => D-Galactose + D-Glucose in the periplasm. B-galactosidase (EC 3.2.1.23), encoded by WP_075077736.1.
- L-Lyxose => L-Xylulose in the cytosol. Lyxose isomerase (EC 5.3.1.-), encoded by WP_075077606.1.
- ATP + L-Xylulose => ADP + H+ + L-Xylulose 5-phosphate in the cytosol. L-xylulokinase (EC 2.7.1.53), encoded by WP_075078056.1.
- L-Xylulose 5-phosphate => L-Ribulose 5-phosphate in the cytosol. L-xylulose 5-phosphate 3-epimerase (EC 5.1.3.22), no gene assigned.
- D-Malate + NAD+ => CO2 + NADH + Pyruvate in the cytosol. Malate decarboxylating oxidoreductase (decarboxylating) (EC 1.1.1.83), no gene assigned.
- 2-Methylcitrate => Cis-2-Methylaconitate + H2O in the cytosol. 2-methylcitrate dehydratase (EC 4.2.1.79), no gene assigned.
- Cis-2-Methylaconitate + H2O <=> Methylisocitrate in the cytosol. 2-methylisocitrate dehydratase (EC 4.2.1.99), encoded by WP_075079444.1.
- Succinyl-CoA => (R)-Methylmalonyl-CoA in the cytosol. Methylmalonyl-CoA mutase (EC 5.4.99.2), no gene assigned.
- (R)-Methylmalonyl-CoA <=> (S)-Methylmalonyl-CoA in the cytosol. Methylmalonyl-CoA epimerase (EC 5.1.99.1), encoded by WP_075077596.1.
- 2-Phosphoglycolate + H2O => Glycolate + Phosphate in the cytosol. Phosphoglycolate phosphatase (EC 3.1.3.18), encoded by WP_084400409.1.
- 2-Deoxy-D-ribose 1-phosphate <=> 2-Deoxy-D-ribose 5-phosphate in the cytosol. Phosphopentomutase 2 (deoxyribose) (EC 5.4.2.7), no gene assigned.
- 2-Deoxy-D-ribose 5-phosphate => Acetaldehyde + Glyceraldehyde 3-phosphate in the cytosol. Deoxyribose-phosphate aldolase (EC 4.1.2.4), encoded by WP_075081129.1.
- Acetaldehyde + H2O + NAD+ => Acetate + 2 H+ + NADH in the cytosol. Aldehyde dehydrogenase (acetaldehyde, NAD) (EC 1.2.1.5), encoded by WP_075079826.1 or WP_084400584.1.
- L-Rhamnose <=> L-Rhamnulose in the cytosol. L-rhamnose isomerase (EC 5.3.1.14), encoded by WP_075077606.1.
- ATP + L-Rhamnulose => ADP + H+ + L-Rhamnulose 1-phosphate in the cytosol. Rhamnulokinase (EC 2.7.1.5), encoded by WP_075077610.1.
- H2O + Sucrose => D-Fructose + D-Glucose in the cytosol. Sucrose hydrolyzing enzyme (EC 3.2.1.48), encoded by WP_075079345.1 or WP_084400384.1.
- H2O + Uridine => D-Ribose + Uracil in the cytosol. Uridine hydrolase (EC 3.2.2.3), encoded by WP_075078113.1 or WP_075079920.1.
- D-Xylose <=> D-Xylulose in the cytosol. Xylose isomerase (EC 5.3.1.5), no gene assigned.
- ATP + D-Xylulose => ADP + H+ + D-Xylulose 5-phosphate in the cytosol. Xylulokinase (EC 2.7.1.17), encoded by WP_075078056.1 or WP_075078817.1.
- ATP + CoA + Propionate (n-C3:0) => ADP + Phosphate + Propanoyl-CoA in the cytosol. Acetate-CoA ligase (ADP-forming) (EC 6.2.1.13), no gene assigned.
- Phosphate + Propanoyl-CoA => CoA + Propanoyl phosphate in the cytosol. Phosphate acetyltransferase (EC 2.3.1.8), encoded by WP_075080515.1 or WP_075080984.1.
- ADP + Propanoyl phosphate <=> ATP + Propionate (n-C3:0) in the cytosol. Propionate kinase (EC 2.7.2.15), encoded by WP_075080514.1.